Hopanoid biosynthesis in Novosphingobium sediminicola

Class: Secondary metabolite biosynthesis. Proteins placed by automatic annotation (unreviewed entries).

Other members. Genes: GGR38_002424 (A0A7W6CHA8)
